Organism: Hymenobacter gelipurpurascens. Proteins placed by automatic annotation (unreviewed entries).

Sub-pathway: GDP-L-fucose from GDP-alpha-D-mannose
Step 2 of 2: GDP-L-fucose synthase (EC 1.1.1.271). Genes: fcl (SAMN06265337_1618, A0A212TKP6)
  GDP-beta-L-fucose + NADP(+) = GDP-4-dehydro-alpha-D-rhamnose + NADPH + H(+) [RHEA:18885]

Pathway: GDP-L-fucose biosynthesis via de novo pathway (nucleotide-sugar biosynthesis) in Hymenobacter gelipurpurascens.
